L-fucose metabolism in Klebsiella michiganensis KCTC 1686

Class: Carbohydrate metabolism. Proteins placed by automatic annotation (unreviewed entries).

Member: L-fucose mutarotase (EC 5.1.3.29); D-ribose pyranase (EC 5.4.99.62). Genes: fucU (KOX_01290, A0A0H3H0K5)
  alpha-L-fucose = beta-L-fucose [RHEA:25580]
  beta-D-ribopyranose = beta-D-ribofuranose [RHEA:25432]
